MapMan bin: Protein biosynthesis > ribosome biogenesis > large ribosomal subunit (LSU) > LSU processome > pre-60S ribosomal subunit nuclear export > export factor (ARX1)
Species: Anthoceros agrestis
Database: MapMan bin assignment (PLAZA 5.0)
Identifier: 17.1.2.2.2.2
Parent bin: Protein biosynthesis > ribosome biogenesis > large ribosomal subunit (LSU) > LSU processome > pre-60S ribosomal subunit nuclear export

Genes assigned to this bin (1):
- AagrBONN_evm.TU.Sc2ySwM_117.1172
